Aminobenzoate degradation - Zobellella sp. DQSA1
KEGG pathway zob00627
Organism: Zobellella sp. DQSA1 (Prokaryotes > Bacteria > other Gammaproteobacteria > Zobellella)
Projected from a reference pathway through KEGG orthologs, so not all of it need apply to this organism.
Only part of this genome's gene assignments is listed here.
Class: Metabolism > Xenobiotics biodegradation and metabolism

Reactions
Anthranilate => Catechol. Anthranilate + Oxygen + NADH + H+ <=> Catechol + Ammonia + CO2 + NAD+ (R00823, EC 1.14.12.1). Catalysed by anthranilate 1,2-dioxygenase (deaminating, decarboxylating) large subunit: antA (ACEVBK_04875); anthranilate 1,2-dioxygenase (deaminating, decarboxylating) small subunit: antB (ACEVBK_04880).
Anthranilate => Catechol. Anthranilate + Oxygen + NADPH + H+ <=> Catechol + Ammonia + CO2 + NADP+ (R00825, EC 1.14.12.1). Catalysed by anthranilate 1,2-dioxygenase (deaminating, decarboxylating) large subunit: antA; anthranilate 1,2-dioxygenase (deaminating, decarboxylating) small subunit: antB.
Benzoyl phosphate => Benzoate. Benzoyl phosphate + H2O <=> Benzoate + Orthophosphate (R01421, EC 3.6.1.7). Catalysed by acylphosphatase: yccX (ACEVBK_09440).
